Pathway: Pantothenate and CoA biosynthesis - Burkholderiales bacterium YL45
KEGG pathway bbay00770
Organism: Burkholderiales bacterium YL45 (Prokaryotes > Bacteria > Betaproteobacteria > unclassified Burkholderiales)
Projected from a reference pathway through KEGG orthologs, so not all of it need apply to this organism.
Class: Metabolism > Metabolism of cofactors and vitamins

## Coenzyme A biosynthesis, pantothenate => CoA (module M00120, complete in this genome)
(1) Pantothenate => D-4'-Phosphopantothenate. ATP + Pantothenate <=> ADP + D-4'-Phosphopantothenate (R03018, EC 2.7.1.33). Catalysed by type III pantothenate kinase: A4V04_10330.
(2) D-4'-Phosphopantothenate => (R)-4'-Phosphopantothenoyl-L-cysteine. CTP + D-4'-Phosphopantothenate + L-Cysteine <=> CMP + Diphosphate + (R)-4'-Phosphopantothenoyl-L-cysteine (R04231, EC 6.3.2.5). Catalysed by phosphopantothenoylcysteine decarboxylase / phosphopantothenate---cysteine ligase: A4V04_00810.
(3) (R)-4'-Phosphopantothenoyl-L-cysteine => Pantetheine 4'-phosphate. (R)-4'-Phosphopantothenoyl-L-cysteine <=> Pantetheine 4'-phosphate + CO2 (R03269, EC 4.1.1.36). Catalysed by phosphopantothenoylcysteine decarboxylase / phosphopantothenate---cysteine ligase: A4V04_00810.
(4) Pantetheine 4'-phosphate <=> Dephospho-CoA. ATP + Pantetheine 4'-phosphate <=> Diphosphate + Dephospho-CoA (R03035, EC 2.7.7.3). Catalysed by pantetheine-phosphate adenylyltransferase: A4V04_09540.
(5) Dephospho-CoA => CoA. ATP + Dephospho-CoA <=> ADP + CoA (R00130, EC 2.7.1.24). Catalysed by dephospho-CoA kinase: A4V04_11860.

## Pantothenate biosynthesis, valine/L-aspartate => pantothenate (module M00119, partly present)
(1) L-Valine <=> 3-Methyl-2-oxobutanoic acid. L-Valine + 2-Oxoglutarate <=> 3-Methyl-2-oxobutanoic acid + L-Glutamate (R01214, EC 2.6.1.42). Catalysed by branched-chain amino acid aminotransferase: A4V04_07165.
(2) 3-Methyl-2-oxobutanoic acid => 2-Dehydropantoate. 5,10-Methylenetetrahydrofolate + 3-Methyl-2-oxobutanoic acid + H2O <=> Tetrahydrofolate + 2-Dehydropantoate (R01226, EC 2.1.2.11). Catalysed by 3-methyl-2-oxobutanoate hydroxymethyltransferase: A4V04_07450.
(3) 2-Dehydropantoate <=> (R)-Pantoate. (R)-Pantoate + NADP+ <=> 2-Dehydropantoate + NADPH + H+ (R02472, EC 1.1.1.169). Catalysed by 2-dehydropantoate 2-reductase: A4V04_02590.
(4) New starting compound: L-Aspartate => beta-Alanine. Reaction R00489. No gene is listed for this step.
(5) (R)-Pantoate + beta-Alanine => Pantothenate. ATP + (R)-Pantoate + beta-Alanine <=> AMP + Diphosphate + Pantothenate (R02473, EC 6.3.2.1). Catalysed by pantoate--beta-alanine ligase: A4V04_07445.

## Further reactions
  CoA + Apo-[acyl-carrier protein] => Acyl-carrier protein + Adenosine 3',5'-bisphosphate. CoA + Apo-[acyl-carrier protein] <=> Adenosine 3',5'-bisphosphate + Acyl-carrier protein (R01625, EC 2.7.8.7). Catalysed by holo-[acyl-carrier protein] synthase: A4V04_02920.
  Pyruvate => (S)-2-Acetolactate. (S)-2-Acetolactate + CO2 <=> 2 Pyruvate (R00226, EC 2.2.1.6). Catalysed by acetolactate synthase I/II/III large subunit: A4V04_05730; acetolactate synthase I/III small subunit: A4V04_05725.
  (S)-2-Acetolactate => (R)-2,3-Dihydroxy-3-methylbutanoate. (R)-2,3-Dihydroxy-3-methylbutanoate + NADP+ <=> (S)-2-Acetolactate + NADPH + H+ (R04439, EC 1.1.1.86). Catalysed by ketol-acid reductoisomerase: A4V04_05720.
  (R)-2,3-Dihydroxy-3-methylbutanoate => 3-Methyl-2-oxobutanoic acid. (R)-2,3-Dihydroxy-3-methylbutanoate <=> 3-Methyl-2-oxobutanoic acid + H2O (R04441, EC 4.2.1.9). Catalysed by dihydroxy-acid dehydratase: A4V04_04355.
  3-Ureidopropionate => beta-Alanine. 3-Ureidopropionate + H2O <=> beta-Alanine + CO2 + Ammonia (R00905, EC 3.5.1.6). Catalysed by beta-ureidopropionase / N-carbamoyl-L-amino-acid hydrolase: A4V04_07780.
  Pantetheine => Pantetheine 4'-phosphate. ATP + Pantetheine <=> ADP + Pantetheine 4'-phosphate (R02971, EC 2.7.1.33). Catalysed by type III pantothenate kinase: A4V04_10330.
  N-((R)-Pantothenoyl)-L-cysteine => (R)-4'-Phosphopantothenoyl-L-cysteine. ATP + N-((R)-Pantothenoyl)-L-cysteine <=> ADP + (R)-4'-Phosphopantothenoyl-L-cysteine (R04391, EC 2.7.1.33). Catalysed by type III pantothenate kinase: A4V04_10330.

## Modules complete in this genome
  Valine/isoleucine biosynthesis, pyruvate => valine / 2-oxobutanoate => isoleucine (M00019)
  Coenzyme A biosynthesis, pantothenate => CoA (M00120)
